PlantSEED subsystem: Rubisco shunt

Organism: Arabidopsis thaliana. PlantSEED functional roles with their genes and reactions.

Pyruvate kinase (EC 2.7.1.40) [cytosol, plastid]
  genes: AT3G55650, PKP-BETA1 (AT5G52920), AT4G26390, PKp3 (AT1G32440), AT2G36580, AT5G56350, AT5G08570, AT3G04050, PKP-ALPHA (AT3G22960), AT3G55810, AT3G52990, AT5G63680, AT3G25960
  ATP + Pyruvate <=> ADP + Phosphoenolpyruvate + H+
  references: PMID 17892448, PMID 19755540, PMID 17892448, PMID 16049677, PMID 17892448, PMID 17965177, PMID 16049677, PMID 16049677, https://doi.org/10.1104/pp.107.108340
  localisation of AT2G36580: SUBA: uncertain; PPDB: targetP predicted cytosol; Predotar: elsewhere; WolfPsort: cyto: 10, chlo: 3. No signal peptide
  localisation of AT3G04050: PPDB: targetP cytosol; Predotar: elsewhere and plastid; WolfPsort: chlo: 5.5, cyto: 4, chlo_mito: 3.5, nucl: 3; No signal peptide
  localisation of AT3G52990: SUBA: MS 2 results plasma membrane but no intra membrane sections by TMHMM result; PPDB: not plastid supported in house experiments; Predotar: elsewhere; WolfPsort: cyto: 7, chlo: 5, pero: 1; No signal peptide
  localisation of AT3G55650: PPDB: curated and targetP cytosol; Predotar: plastid and elsewhere; WolfPsort: cyto: 6, nucl: 4, chlo: 3.5, chlo_mito: 2.5; No signal peptide. Lit: Enzyme in cytosol but associated with outer mito membrane,[PMID:12953116] (PMID:12953116)
Enolase (EC 4.2.1.11) [cytosol, nucleus, plastid]
  genes: ENOC (AT2G29560), LOS2 (AT2G36530), ENO1 (AT1G74030)
  2-Phospho-D-glycerate <=> H2O + Phosphoenolpyruvate
  references: PMID 19223001, PMID 12032082, PMID 1841726, PMID 19223001, PMID 19223001
  localisation of AT2G36530: SUBA: GFP: cytosol and nucleous, MS: plasma membrane and vacuole; Predotar: elsewhere and mito; WolfPsort: cyto: 6.5, chlo: 4, cyto_nucl: 4, E.R.: 2; No signal peptide. Has intra membrane section TMHMM result, hence it could be attached to plasma membrane and active in the cytosol region; Lit: Enzyme in cytosol but associated with outer mito membrane, determined by GFP [PMID:12953116] (PMID:12032082 )
  localisation of AT1G74030: SUBA: GFP: cytosol, nucleous and plastid. MS majority plastid. PPDB: curated and targetP plastid; Predotar: elsewhere, mito and plastid; WolfPsort: chlo: 6.5, chlo_mito: 4.5, cyto: 3, pero: 2, mito: 1.5; No signal peptide (PMID:19223001)
  localisation of AT2G29560: SUBA: GFP cytosol and nucleous; PPDB: curated and targetP cytosol; Predotar: elsewhere; WolfPsort:  cyto: 8, nucl: 3, chlo: 2; No signal peptide (PMID:20002588)
  localisation of AT1G74030: SUBA: GFP: cytosol, nucleous and plastid. MS majority plastid. PPDB: curated and targetP plastid; Predotar: elsewhere, mito and plastid; WolfPsort: chlo: 6.5, chlo_mito: 4.5, cyto: 3, pero: 2, mito: 1.5; No signal peptide (PMID:19223001)
Protein CP12, regulation of Calvin cycle via association/dissociation of PRK/CP12/GAPDH complex [plastid]
  genes: CP12-1 (AT2G47400), CP12-2 (AT3G62410), CP12-3 (AT1G76560)
  NADP + Phosphate + Glyceraldehyde3-phosphate <=> NADPH + H+ + 1,3-Bisphospho-D-glycerate
  ATP + D-Ribulose5-phosphate <=> ADP + H+ + D-Ribulose 1,5-bisphosphate
  references: PMID 16259044, PMID 19825612, PMID 20399532, PMID 22514274, PMID 16259044, PMID 17947231, PMID 19825612, PMID 20399532, PMID 22514274, PMID 20399532
  localisation of AT1G76560: SUBA: MS plastid (one result); PPDB: targetP chloroplast; Predotar: elsewhere and plastid; WolfPsort: plastid; No signal peptide (PMID:20399532)
  localisation of AT2G47400: SUBA: MS plastid multiple results; PPDB: proteome, in house experiments and targetP: plastid; Predotar:  plastid and elsewhere; WolfPsort: plastid; No signal peptide
  localisation of AT3G62410: SUBA: MS plastid multiple results; PPDB: proteome, in house experiments and targetP: plastid; Predotar: elsewhere and plastid; WolfPsort:chlo: 10, mito: 3; No signal peptide
  localisation of AT1G76560: SUBA: MS plastid (one result); PPDB: targetP chloroplast; Predotar: elsewhere and plastid; WolfPsort: plastid; No signal peptide (PMID:20399532)
2,3-bisphosphoglycerate-dependent phosphoglycerate mutase (EC 5.4.2.11) [plastid]
  genes: AT1G22170, PGM (AT1G78050)
  2-Phospho-D-glycerate <=> 3-Phosphoglycerate
  localisation of AT1G22170   : SUBA: GFP plastid; PPDB: targetP plastid; Predotar and WolfPsort plastid; Has signal peptide
  localisation of AT1G78050 : SUBA:GFP plastid; PPDB: targetP plastid; Predotar: mito and elsewhere; WolfPsort: mito: 6, cyto: 3, chlo: 2, nucl: 2 ; No signal peptide (PMID:21908688; PMID:15333754)
  localisation of AT1G22170   : SUBA: GFP plastid; PPDB: targetP plastid; Predotar and WolfPsort plastid; Has signal peptide
  localisation of AT1G78050 : SUBA:GFP plastid; PPDB: targetP plastid; Predotar: mito and elsewhere; WolfPsort: mito: 6, cyto: 3, chlo: 2, nucl: 2 ; No signal peptide (PMID:21908688; PMID:15333754)
2,3-bisphosphoglycerate-independent phosphoglycerate mutase (EC 5.4.2.12) [cytosol]
  genes: AT4G09520, AT3G30841, iPGAM1 (AT1G09780), iPGAM2 (AT3G08590)
  2-Phospho-D-glycerate <=> 3-Phosphoglycerate
  references: PMID 21813794, PMID 21813794
  localisation of AT3G30841: PPDB: targetP cytosol; Predotar: elsewhere; WolfPsort: cyto: 10, pero: 3; No signal peptide
  localisation of AT4G09520: PPDB: targetP cytosol; Predotar and WolfPsort: cytosol; No signal peptide
  localisation of AT3G08590:  (PMID:21813794)
  localisation of AT1G09780: SUBA: MS cytosol, plasma membrane and plastid; PPDB: curated cytosol [PMID:12953116] (outside mito) and targetP predicted idem; Predotar elsewhere; WolfPsort:  cyto: 9, chlo: 3, mito: 1; No signal peptide (PMID:12953116)
Ribulose bisphosphate carboxylase large chain (EC 4.1.1.39) [plastid]
  genes: rbcL (ATCG00490)
  O2 + D-Ribulose 1,5-bisphosphate => 2 H+ + 3-Phosphoglycerate + 2-Phosphoglycolate
  H2O + CO2 + D-Ribulose 1,5-bisphosphate <=> 2 H+ + 2 3-Phosphoglycerate
  references: PMID 24053212, PMID 9489018
  localisation of ATCG00490: SUBA: MS plastid and plasma membrane, but has no intra embrane structure according toTMHMM result ; PPDB: curated and in house experiments plastid ; TargetP cytosol: Predotar: elsewhere; WolfPsort: cyto: 7, mito: 3, pero: 3; No signal peptide (PMID:25733857)
  localisation of ATCG00490: SUBA: MS plastid, multiple data and plasma membrane; PPDB: Curated, in house experiments plastid (thylakoid membrane). TargetP cytosol; Predotar:elsewhere; WolfPsort: cyto: 7, mito: 3, pero: 3 ; No signal peptide (PMID:25733857)
  localisation of ATCG00490: SUBA: MS plastid and plasma membrane, but has no intra embrane structure according toTMHMM result; PPDB: curated and in house experiments plastid; TargetP cytosol: Predotar: elsewhere; WolfPsort: cyto: 7, mito: 3, pero: 3; No signal peptide (PMID:25733857; PMID:7410399)
Ribulose bisphosphate carboxylase small chain (EC 4.1.1.39) [plastid, peroxisome]
  genes: RBCS1A (AT1G67090), RBCS1B (AT5G38430), RBCS2B (AT5G38420), RBCS3B (AT5G38410)
  O2 + D-Ribulose 1,5-bisphosphate => 2 H+ + 3-Phosphoglycerate + 2-Phosphoglycolate
  H2O + CO2 + D-Ribulose 1,5-bisphosphate <=> 2 H+ + 2 3-Phosphoglycerate
  references: PMID 22223809, PMID 22223809, PMID 22223809, PMID 22223809
  localisation of AT1G67090:  (PMID:22223809)
  localisation of AT1G67090: SUBA: GFP peroxisome and plastid: MS plastid, multiple data; PPDB: curated, in house experiments and targetP plastid; Predotar and WolfPsort: plastid; Has signal peptide (PMID:22223809 )
  localisation of AT5G38410: SUBA:  MS plastid, multiple data; PPDB: curated, in house experiments and targetP plastid; Predotar and WolfPsort: plastid; Has signal peptide (PMID:22223809 )
  localisation of AT5G38420: SUBA:  MS plastid, multiple data; PPDB: curated, in house experiments and targetP plastid; Predotar and WolfPsort: plastid; Has signal peptide (PMID:24682522)
Transketolase (EC 2.2.1.1) [plastid]
  genes: AT2G45290, AT3G60750
  Glyceraldehyde3-phosphate + beta-D-Fructose 6-phosphate <=> D-Xylulose5-phosphate + D-Erythrose4-phosphate
  Glyceraldehyde3-phosphate + Sedoheptulose7-phosphate <=> ribose-5-phosphate + D-Xylulose5-phosphate
  references: PMID 24328790, PMID 24328790
  localisation of AT2G45290: SUBA: MS plastid, multiple data; PPDB: Curated and targetP plastid. Predotar: plastid; WolfPsort: chlo: 11, mito: 3; Has signal peptide
  localisation of AT3G60750: SUBA: MS plastid, multiple data; PPDB: Curated in house experiments and targetP plastid. Predotar: plastid; WolfPsort: chlo: 10.5, chlo_mito: 7.5, mito: 3.5; Has signal peptide
  localisation of AT2G45290: SUBA:  MS plastid, multiple data; PPDB: curated, and targetP plastid; Predotar plastid; WolfPsort:chlo: 11, mito: 3; Has signal peptide
  localisation of AT3G60750: SUBA: MS plastid and plasma membrane,  has 2 small intra membrane structures according toTMHMM result ; PPDB: proteomes and in house experiments plastid ; TargetP plastid: Predotar: plastid; WolfPsort: chlo: 10.5, chlo_mito: 7.5, mito: 3.5; Has  signal peptide 
Ribose 5-phosphate isomerase A (EC 5.3.1.6) [plastid, cytosol, nucleus]
  genes: EMB3119 (AT3G04790), RSW10 (AT1G71100), RPI2 (AT2G01290)
  ribose-5-phosphate <=> D-Ribulose5-phosphate
  references: PMID 19744161
  localisation of AT1G71100: SUBA: GFP cytosol and nucleous; PPDB: curated and targetP cytosol; Predotar: elsewhere; WolfPsort: cyto: 10, chlo: 2, plas: 2; No signal peptide (PMID:17059404)
  localisation of AT2G01290: SUBA: GFP cytosol and nucleous; PPDB: curated and targetP cytosol; Predotar: elsewhere; WolfPsort:  cyto: 10, chlo: 2, cysk: 2; No signal peptide (PMID:19744161)
  localisation of AT1G71100: SUBA: GFP cytosol and nucleous; PPDB: curated and targetP cytosol; Predotar: elsewhere; WolfPsort: cyto: 10, chlo: 2, plas: 2; No signal peptide (PMID:17059404)
  localisation of AT2G01290: SUBA: GFP cytosol and nucleous; PPDB: curated and targetP cytosol; Predotar: elsewhere; WolfPsort:  cyto: 10, chlo: 2, cysk: 2; No signal peptide (PMID:19744161)
Phosphoribulokinase (EC 2.7.1.19) [plastid]
  genes: PRK (AT1G32060)
  ATP + D-Ribulose5-phosphate <=> ADP + H+ + D-Ribulose 1,5-bisphosphate
  references: PMID 1651130, PMID 19825612
  localisation of AT1G32060: SUBA: MS plastid multiple results; PPDB: Curated, in house experiments and targetP plastid (thylakoid membrane). Predotar and WolfPsort: plastid; Has  signal peptide
  localisation of AT1G32060: SUBA: MS plastid multiple results; PPDB: Curated, in house experiments and targetP plastid (thylakoid membrane). Predotar and WolfPsort: plastid; Has  signal peptide
Transaldolase (EC 2.2.1.2) [plastid]
  genes: TRA2 (AT5G13420), AT1G12230
  Glyceraldehyde3-phosphate + Sedoheptulose7-phosphate <=> D-Erythrose4-phosphate + beta-D-Fructose 6-phosphate
  localisation of AT1G12230: SUBA: MS plastid, multiple data; PPDB: Curated, in house experiments and targetP plastid. Predotar: plastid; WolfPsort: chlo: 13; No signal peptide
  localisation of AT5G13420: SUBA: MS plastid, multiple data; PPDB: Curated,  and targetP plastid. Mito in a proteome; Predotar: plastid and elsewhere; WolfPsort: chlo: 11, mito: 2; Has signal peptide
  localisation of AT1G12230: SUBA: MS plastid, multiple data; PPDB: Curated, in house experiments and targetP plastid. Predotar: plastid; WolfPsort: chlo: 13; No signal peptide
  localisation of AT5G13420: SUBA: MS plastid, multiple data; PPDB: Curated,  and targetP plastid. Mito in a proteome; Predotar: plastid and elsewhere; WolfPsort: chlo: 11, mito: 2; Has signal peptide
Ribulose-phosphate 3-epimerase (EC 5.1.3.1) [plastid]
  genes: AT1G63290, RPE (AT5G61410), AT3G01850
  D-Ribulose5-phosphate <=> D-Xylulose5-phosphate
  references: https://doi.org/10.1104/pp.118.1.199
  localisation of AT1G63290: SUBA: MS one result each cytosol and plasma membrane; PPDB: targetP secreted; Predotar: elsewhere; WolfPsort: cyto: 8, chlo: 4, nucl: 1.5, cysk_nucl: 1.5; No signal peptide
  localisation of AT3G01850: PPDB: targetP secreted; Predotar: elsewhere; WolfPsort: cyto: 9, chlo: 2, nucl: 1.5, cysk_nucl: 1.5; No signal peptide
  localisation of AT1G63290: SUBA: MS one result each cytosol and plasma membrane; PPDB: targetP secreted; Predotar: elsewhere; WolfPsort: cyto: 8, chlo: 4, nucl: 1.5, cysk_nucl: 1.5; No signal peptide
  localisation of AT3G01850: PPDB: targetP secreted; Predotar: elsewhere; WolfPsort: cyto: 9, chlo: 2, nucl: 1.5, cysk_nucl: 1.5; No signal peptide

Class: Central Carbon

MetaCyc pathways covered: Rubisco shunt